Organism: Crenothrix polyspora. Proteins placed by automatic annotation (unreviewed entries).

Member: dTDP-4-dehydrorhamnose reductase (EC 1.1.1.133). Genes: CRENPOLYSF1_310006 (A0A1R4H8X3), CRENPOLYSF1_50083 (A0A1R4HDS0)
  dTDP-beta-L-rhamnose + NADP(+) = dTDP-4-dehydro-beta-L-rhamnose + NADPH + H(+) [RHEA:21796]
Member: UDP-N-acetylglucosamine--undecaprenyl-phosphate N-acetylglucosaminephosphotransferase (EC 2.7.8.33). Genes: wecA (CRENPOLYSF1_470049, A0A1R4HC65)
  di-trans,octa-cis-undecaprenyl phosphate + UDP-N-acetyl-alpha-D-glucosamine = N-acetyl-alpha-D-glucosaminyl-di-trans,octa-cis-undecaprenyl diphosphate + UMP [RHEA:28090]

Pathway: LPS O-antigen biosynthesis (bacterial outer membrane biogenesis) in Crenothrix polyspora.
